RNA processing > RNA surveillance > exosome complex > associated co-factor activities > poly(A) RNA polymerase (TRF4)
Selaginella moellendorffii, MapMan bin assignment (PLAZA 5.0)

Identifier: 16.4.1.2.5
Parent bin: RNA processing > RNA surveillance > exosome complex > associated co-factor activities

Genes assigned to this bin (1):
- SMO356G0731
